MapMan bin: Coenzyme metabolism > biotin biosynthesis > bifunctional diaminopelargonic acid (DAPA) aminotransferase and dethiobiotin synthetase
Species: Oropetium thomaeum
Database: MapMan bin assignment (PLAZA 5.0)
Identifier: 7.6.2
Parent bin: Coenzyme metabolism > biotin biosynthesis

Genes assigned to this bin (1):
- Ot_Chr9_g13898
